# Lysine biosynthesis - Pollutimonas sp. M17
KEGG pathway poll00300
Organism: Pollutimonas sp. M17 (Prokaryotes > Bacteria > Betaproteobacteria > Pollutimonas)
Genes are placed on KEGG's reference pathway by orthology. The organism may not use every step.
Class: Metabolism > Amino acid metabolism

Lysine biosynthesis, succinyl-DAP pathway, aspartate => lysine (module M00016, complete in this genome):
1. L-Aspartate => 4-Phospho-L-aspartate. ATP + L-Aspartate <=> ADP + 4-Phospho-L-aspartate (R00480, EC 2.7.2.4). Catalysed by aspartate kinase: OEG81_05015.
2. 4-Phospho-L-aspartate => L-Aspartate 4-semialdehyde. L-Aspartate 4-semialdehyde + Orthophosphate + NADP+ <=> 4-Phospho-L-aspartate + NADPH + H+ (R02291, EC 1.2.1.11). Catalysed by aspartate-semialdehyde dehydrogenase: asd (OEG81_10020).
3. L-Aspartate 4-semialdehyde => (2S,4S)-4-Hydroxy-2,3,4,5-tetrahydrodipicolinate. L-Aspartate 4-semialdehyde + Pyruvate <=> (2S,4S)-4-Hydroxy-2,3,4,5-tetrahydrodipicolinate + H2O (R10147, EC 4.3.3.7). Catalysed by 4-hydroxy-tetrahydrodipicolinate synthase: OEG81_00090, OEG81_02410, dapA (OEG81_04835), OEG81_12895, OEG81_16870.
4. (2S,4S)-4-Hydroxy-2,3,4,5-tetrahydrodipicolinate => 2,3,4,5-Tetrahydrodipicolinate. 2,3,4,5-Tetrahydrodipicolinate + NAD+ + H2O <=> (2S,4S)-4-Hydroxy-2,3,4,5-tetrahydrodipicolinate + NADH + H+ (R04198, EC 1.17.1.8). Catalysed by 4-hydroxy-tetrahydrodipicolinate reductase: dapB (OEG81_13025). Alternatively: 2,3,4,5-Tetrahydrodipicolinate + NADP+ + H2O <=> (2S,4S)-4-Hydroxy-2,3,4,5-tetrahydrodipicolinate + NADPH + H+ (R04199, EC 1.17.1.8). Catalysed by 4-hydroxy-tetrahydrodipicolinate reductase: dapB.
5. 2,3,4,5-Tetrahydrodipicolinate => N-Succinyl-2-L-amino-6-oxoheptanedioate. Succinyl-CoA + 2,3,4,5-Tetrahydrodipicolinate + H2O <=> CoA + N-Succinyl-2-L-amino-6-oxoheptanedioate (R04365, EC 2.3.1.117). Catalysed by 2,3,4,5-tetrahydropyridine-2,6-dicarboxylate N-succinyltransferase: dapD (OEG81_07790).
6. N-Succinyl-2-L-amino-6-oxoheptanedioate <=> N-Succinyl-LL-2,6-diaminoheptanedioate. N-Succinyl-LL-2,6-diaminoheptanedioate + 2-Oxoglutarate <=> N-Succinyl-2-L-amino-6-oxoheptanedioate + L-Glutamate (R04475, EC 2.6.1.17). Catalysed by acetylornithine/N-succinyldiaminopimelate aminotransferase: OEG81_00215; N-succinyldiaminopimelate aminotransferase: dapC (OEG81_07795).
7. N-Succinyl-LL-2,6-diaminoheptanedioate => LL-2,6-Diaminoheptanedioate. N-Succinyl-LL-2,6-diaminoheptanedioate + H2O <=> Succinate + LL-2,6-Diaminoheptanedioate (R02734, EC 3.5.1.18). Catalysed by succinyl-diaminopimelate desuccinylase: dapE (OEG81_07785).
8. LL-2,6-Diaminoheptanedioate <=> meso-2,6-Diaminoheptanedioate (R02735, EC 5.1.1.7). Catalysed by diaminopimelate epimerase: dapF (OEG81_01775).
9. meso-2,6-Diaminoheptanedioate => L-Lysine. meso-2,6-Diaminoheptanedioate <=> L-Lysine + CO2 (R00451, EC 4.1.1.20). Catalysed by diaminopimelate decarboxylase: lysA (OEG81_17590).

Further reactions:
  2-Oxoadipate <=> L-2-Aminoadipate. L-2-Aminoadipate + 2-Oxoglutarate <=> 2-Oxoadipate + L-Glutamate (R01939, EC 2.6.1.39). Catalysed by 2-aminoadipate transaminase: OEG81_17420.
  L-2-Amino-6-oxoheptanedioate <=> meso-2,6-Diaminoheptanedioate. meso-2,6-Diaminoheptanedioate + NADP+ + H2O <=> L-2-Amino-6-oxoheptanedioate + Ammonia + NADPH + H+ (R02755, EC 1.4.1.16). Catalysed by diaminopimelate dehydrogenase: OEG81_03640.
  meso-2,6-Diaminoheptanedioate => UDP-N-acetylmuramoyl-L-alanyl-gamma-D-glutamyl-meso-2,6-diaminopimelate. ATP + UDP-N-acetylmuramoyl-L-alanyl-D-glutamate + meso-2,6-Diaminoheptanedioate <=> ADP + Orthophosphate + UDP-N-acetylmuramoyl-L-alanyl-gamma-D-glutamyl-meso-2,6-diaminopimelate (R02788, EC 6.3.2.13). Catalysed by MurE/MurF fusion protein: murF (OEG81_03940).
  UDP-N-acetylmuramoyl-L-alanyl-gamma-D-glutamyl-meso-2,6-diaminopimelate => UDP-N-acetylmuramoyl-L-alanyl-D-glutamyl-6-carboxy-L-lysyl-D-alanyl-D-alanine. ATP + UDP-N-acetylmuramoyl-L-alanyl-gamma-D-glutamyl-meso-2,6-diaminopimelate + D-Alanyl-D-alanine <=> ADP + Orthophosphate + UDP-N-acetylmuramoyl-L-alanyl-D-glutamyl-6-carboxy-L-lysyl-D-alanyl-D-alanine (R04617, EC 6.3.2.10). Catalysed by MurE/MurF fusion protein: murF.
  L-Homoserine <=> L-Aspartate 4-semialdehyde. L-Homoserine + NAD+ <=> L-Aspartate 4-semialdehyde + NADH + H+ (R01773, EC 1.1.1.3). Catalysed by homoserine dehydrogenase: OEG81_11880.
  L-Homoserine <=> L-Aspartate 4-semialdehyde. L-Homoserine + NADP+ <=> L-Aspartate 4-semialdehyde + NADPH + H+ (R01775, EC 1.1.1.3). Catalysed by homoserine dehydrogenase: OEG81_11880.

Modules complete in this genome:
  Lysine biosynthesis, DAP dehydrogenase pathway, aspartate => lysine (M00526)
  Lysine biosynthesis, succinyl-DAP pathway, aspartate => lysine (M00016)
